AGORA2 Actinomyces israelii DSM 43320: Peptide metabolism
Organism: Actinomyces israelii DSM 43320
18 reactions and 4 genes.

1. Hydrolysis of L-alanyl-L-aspartate, EC 3.4.11.23
   L-alanyl-L-aspartate + H2O <-> L-alanine + L-aspartate  (cytosol)
   Genes: (O145_RS01380 or O145_RS14790) or O145_RS07675 or O145_RS08315

2. Hydrolysis of L-alanyl-L-glutamine, EC 3.4.11.23
   L-alanyl-L-glutamine + H2O <-> L-alanine + L-glutamine  (cytosol)
   Genes: (O145_RS01380 or O145_RS14790) or O145_RS07675 or O145_RS08315

3. Hydrolysis of L-alanyl-L-glutamate, EC 3.4.11.23
   L-alanyl-L-glutamate + H2O <-> L-alanine + L-glutamate  (cytosol)
   Genes: (O145_RS14790 or O145_RS01380) or O145_RS07675 or O145_RS08315

4. Hydrolysis of L-alanylglycine, EC 3.4.11.23
   L-alanylglycine + H2O <-> L-alanine + Glycine  (cytosol)
   Genes: (O145_RS01380 or O145_RS14790) or O145_RS07675 or O145_RS08315

5. Hydrolysis of L-alanyl-L-histidine, EC 3.4.11.23
   L-alanyl-L-histidine + H2O <-> L-alanine + L-histidine  (cytosol)
   Genes: (O145_RS01380 or O145_RS14790) or O145_RS07675 or O145_RS08315

6. Hydrolysis of L-alanyl-L-leucine, EC 3.4.11.23
   L-alanyl-L-leucine + H2O <-> L-alanine + L-leucine  (cytosol)
   Genes: (O145_RS14790 or O145_RS01380) or O145_RS07675 or O145_RS08315

7. Hydrolysis of L-alanyl-L-threonine, EC 3.4.11.23
   L-alanyl-L-threonine + H2O <-> L-alanine + L-threonine  (cytosol)
   Genes: (O145_RS14790 or O145_RS01380) or O145_RS07675 or O145_RS08315

8. Hydrolysis of L-methionyl-L-alanine, EC 3.4.11.23
   H2O + L-methionyl-L-alanine <-> L-alanine + L-methionine  (cytosol)
   Genes: (O145_RS01380 or O145_RS14790) or O145_RS07675 or O145_RS08315

9. Hydrolysis of Glycyl-L-methionine, EC 3.4.11.23
   Glycyl-L-methionine + H2O <-> Glycine + L-methionine  (cytosol)
   Genes: (O145_RS14790 or O145_RS01380) or O145_RS07675 or O145_RS08315

10. Hydrolysis of Glycyl-L-asparagine, EC 3.4.11.23
   Glycyl-L-asparagine + H2O <-> L-asparagine + Glycine  (cytosol)
   Genes: (O145_RS14790 or O145_RS01380) or O145_RS07675 or O145_RS08315

11. Hydrolysis of Glycyl-L-aspartate, EC 3.4.11.23
   Glycyl-L-aspartate + H2O <-> L-aspartate + Glycine  (cytosol)
   Genes: (O145_RS14790 or O145_RS01380) or O145_RS07675 or O145_RS08315

12. Hydrolysis of Glycyl-L-glutamine, EC 3.4.11.23
   Glycyl-L-glutamine + H2O <-> L-glutamine + Glycine  (cytosol)
   Genes: (O145_RS14790 or O145_RS01380) or O145_RS07675 or O145_RS08315

13. Hydrolysis of Glycyl-L-glutamate, EC 3.4.11.23
   Glycyl-L-glutamate + H2O <-> L-glutamate + Glycine  (cytosol)
   Genes: (O145_RS01380 or O145_RS14790) or O145_RS07675 or O145_RS08315

14. Hydrolysis of Glycylleucine, EC 3.4.11.2
   Glycylleucine + H2O <-> Glycine + L-leucine  (cytosol)
   Genes: (O145_RS01380 or O145_RS14790) or O145_RS07675 or O145_RS08315

15. Hydrolysis of Glycylphenylalanine, EC 3.4.11.2
   Glycylphenylalanine + H2O <-> Glycine + L-phenylalanine  (cytosol)
   Genes: (O145_RS14790 or O145_RS01380) or O145_RS07675 or O145_RS08315

16. Hydrolysis of Prolylglycine, EC 3.4.13.18
   Glycylproline + H2O <-> Glycine + L-proline  (cytosol)
   Genes: (O145_RS01380 or O145_RS14790) or O145_RS07675 or O145_RS08315

17. Hydrolysis of Glycyl-L-tyrosine, EC 3.4.11.23
   Glycyl-L-tyrosine + H2O <-> Glycine + L-tyrosine  (cytosol)
   Genes: (O145_RS01380 or O145_RS14790) or O145_RS07675 or O145_RS08315

18. Gly-Cys aminopeptidase
   Gly-Cys + H2O -> L-cysteine + Glycine  (cytosol)
   Genes: (O145_RS01380 or O145_RS14790) or O145_RS07675 or O145_RS08315

Genes: O145_RS01380, O145_RS14790, O145_RS07675, O145_RS08315